Oxidative phosphorylation - Blattabacterium sp. BPLAN (Periplaneta americana)
KEGG pathway bpi00190
Organism: Blattabacterium sp. BPLAN (Periplaneta americana) (Prokaryotes > Bacteria > Bacteroidota > Blattabacterium)
The steps and any description are KEGG's general ones. This genome's genes are matched to them by orthology.
Class: Metabolism > Energy metabolism

Reactions
  Succinate + Quinone => Fumarate + Hydroquinone. Quinone + Succinate <=> Hydroquinone + Fumarate (R02164, EC 1.3.5.1). Catalysed by succinate dehydrogenase flavoprotein subunit: sdhA (BPLAN_481); succinate dehydrogenase iron-sulfur subunit: sdhB (BPLAN_480); succinate dehydrogenase cytochrome b subunit: sdhC (BPLAN_482).

Other genes on the map
  ndh (BPLAN_442): putative type II NADH dehydrogenase [K03885; EC 1.6.5.9]
  BPLAN_226: ccoN/ccoO cytochrome c oxidase, cbb3-type, subunit I and II [K15862; EC 7.1.1.9]
  ccoQ (BPLAN_227): ccoQ cytochrome c oxidase, cbb3-type, subunit IV [K00407]
  ccoP (BPLAN_228): ccoP cytochrome c oxidase, cbb3-type, subunit III [K00406]
  atpA (BPLAN_077): F0F1 ATP synthase subunit alpha [K02111; EC 7.1.2.2, 7.2.2.1]
  atpD (BPLAN_561): H(+)-transporting two-sector ATPase, beta subunit [K02112; EC 7.1.2.2, 7.2.2.1]
  atpG (BPLAN_078): ATP synthase F1, gamma subunit [K02115]
  atpH (BPLAN_076): ATP synthase F1, delta subunit [K02113]
  atpC (BPLAN_560): F0F1 ATP synthase subunit epsilon [K02114]
  atpB (BPLAN_073): ATP synthase A subunit [K02108]
  atpF (BPLAN_075): ATP synthase subunit B [K02109]
  atpE (BPLAN_074): ATP synthase F0 subunit c [K02110]
  ppa (BPLAN_004): inorganic diphosphatase [K01507; EC 3.6.1.1]

Compounds on the reference map, across all species
H2O; ATP; NAD+; NADH; Oxygen; ADP; Orthophosphate; Diphosphate; Succinate; FMN; H+; Fumarate; Ubiquinol; Ubiquinone; Cytochrome c; Triphosphate

Modules complete in this genome
  Cytochrome c oxidase, cbb3-type (M00156)
  F-type ATPase, prokaryotes and chloroplasts (M00157)
